Organism: Saccharopolyspora karakumensis. Proteins placed by automatic annotation (unreviewed entries).

Member: beta-ketoacyl-[acyl-carrier-protein] synthase I (EC 2.3.1.41); beta-ketoacyl-[acyl-carrier-protein] synthase II (EC 2.3.1.179). Genes: E1202_03340 (A0A4R5C3D0)
  a fatty acyl-[ACP] + malonyl-[ACP] + H(+) = a 3-oxoacyl-[ACP] + holo-[ACP] + CO2 [RHEA:22836]
  (9Z)-hexadecenoyl-[ACP] + malonyl-[ACP] + H(+) = 3-oxo-(11Z)-octadecenoyl-[ACP] + holo-[ACP] + CO2 [RHEA:55040]
Other members. Genes: E1202_27085 (A0A4R5BCS9), acpP (E1202_03345, A0A4R5BYU4)

Pathway: fatty acid biosynthesis (lipid metabolism) in Saccharopolyspora karakumensis.
